MapMan bin: Multi-process regulation > TOR (Target Of Rapamycin) signalling > TORC complex > regulatory component LST8
Species: Vaccinium macrocarpon
Database: MapMan bin assignment (PLAZA 5.0)
Identifier: 27.10.1.3
Parent bin: Multi-process regulation > TOR (Target Of Rapamycin) signalling > TORC complex

Genes assigned to this bin (1):
- vmacro09094
